Insect hormone biosynthesis in Phytophthora infestans (strain T30-4)
Subsystem of Path2Models BMID000000140564, a genome-scale metabolic model of Phytophthora infestans (strain T30-4). It holds 1 reaction and 1 gene.
The model assigns no subsystems; reactions are grouped by the KEGG pathway of their KEGG reaction, so a group may be only a fragment of its pathway. Arrows are two-way because the pipeline did not curate directions.

- H(+) + NADPH + cholesta-5,7-dien-3beta-ol <=> cholesterol + NADP(+) in the intracellular. Cholesterol:NADP+ delta7-oxidoreductase (EC 1.3.1.21), encoded by PITG_13128.